A KEGG organism pathway
Organism: Corynebacterium rouxii (Prokaryotes > Bacteria > Actinomycetota > Corynebacterium)
The steps and any description are KEGG's general ones. This genome's genes are matched to them by orthology.
Only part of this genome's gene assignments is listed here.

Reactions
  2-Hydroxy-6-oxoocta-2,4,7-trienoate => Acrylic acid + 2-Hydroxy-2,4-pentadienoate. 2-Hydroxy-6-oxoocta-2,4,7-trienoate + H2O <=> 2-Hydroxy-2,4-pentadienoate + Acrylic acid (R05362, EC 3.7.1.9). Catalysed by 2-hydroxymuconate-semialdehyde hydrolase: FRC0190_02107.

This pathway is Styrene degradation - Corynebacterium rouxii.
KEGG pathway crf00643
Class: Metabolism > Xenobiotics biodegradation and metabolism
